Entner-Doudoroff pathway in Pacificitalea manganoxidans

Class: Carbohydrate metabolism. Proteins placed by automatic annotation (unreviewed entries).

Member: phosphogluconate dehydratase (EC 4.2.1.12). Genes: edd (CBW24_09905, A0A291M064)
  6-phospho-D-gluconate = 2-dehydro-3-deoxy-6-phospho-D-gluconate + H2O [RHEA:17277]
